Pathway: Nitrogen metabolism - Flagellimonas oceani
KEGG pathway mut00910
Organism: Flagellimonas oceani (Prokaryotes > Bacteria > Bacteroidota > Flagellimonas)
Genes are placed on KEGG's reference pathway by orthology. The organism may not use every step.
Class: Metabolism > Energy metabolism

## Assimilatory nitrate reduction, nitrate => ammonia (module M00531, partly present)
Step 1: Nitrate => Nitrite. Nitrite + H2O + 2 Oxidized ferredoxin <=> Nitrate + 2 Reduced ferredoxin (R00791, EC 1.7.7.2). Catalysed by ferredoxin-nitrate reductase: GVT53_04755.
Step 2: Nitrite => Ammonia. Ammonia + 3 NAD+ + 2 H2O <=> Nitrite + 3 NADH + 3 H+ (R00787, EC 1.7.1.15). Catalysed by nitrite reductase (NADH) large subunit: nirB (GVT53_04730); nitrite reductase (NADH) small subunit: nirD (GVT53_04725).

## Further reactions
* Ammonia => L-Glutamine. ATP + L-Glutamate + Ammonia <=> ADP + Orthophosphate + L-Glutamine (R00253, EC 6.3.1.2). Catalysed by glutamine synthetase: GVT53_11850, GVT53_11855.
* L-Glutamate <=> Ammonia. L-Glutamate + NADP+ + H2O <=> 2-Oxoglutarate + Ammonia + NADPH + H+ (R00248, EC 1.4.1.13, 1.4.1.4). Catalysed by glutamate dehydrogenase (NADP+): gdhA (GVT53_16005); glutamate synthase (NADPH) large chain: gltB (GVT53_14205); glutamate synthase (NADPH) small chain: GVT53_14210.
* L-Glutamine => L-Glutamate. 2 L-Glutamate + NADP+ <=> L-Glutamine + 2-Oxoglutarate + NADPH + H+ (R00114, EC 1.4.1.13). Catalysed by glutamate synthase (NADPH) large chain: gltB; glutamate synthase (NADPH) small chain: GVT53_14210.
* CO2 => HCO3-. HCO3- + H+ <=> CO2 + H2O (R10092, EC 4.2.1.1). Catalysed by carbonic anhydrase: GVT53_16255.
* 2-Nitropropane => Nitrite. Ethylnitronate + Oxygen + Reduced FMN <=> Acetaldehyde + Nitrite + FMN + H2O (R00025, EC 1.13.12.16). Catalysed by nitronate monooxygenase: GVT53_16050.

## Other genes on the map
* GVT53_04740: MFS transporter [K02575]
